Glycerophospholipid metabolism in Eggerthella lenta 1160AFAA (part 1 of 2)
Subsystem of AGORA2 Eggerthella lenta 1160AFAA, a genome-scale metabolic model of Eggerthella lenta 1160AFAA, version 2.01. It holds 149 reactions and 52 genes.

1. 14-methyl-hexa-decanoyl-ACP[acyl-carrier-protein] transferase, EC 2.3.1.180
   14-methyl-hexa-decanoyl-ACP + CoA <-> acyl carrier protein + fa12coa,Anteiso-C17:0 CoA Anteisoheptadecanoyl-CoA  (cytosol)
   Genes: Eggerthella_lenta_1160AFAABroad.CDS.1159 or Eggerthella_lenta_1160AFAABroad.CDS.1159_CDS

2. 2-methylbutanoyl-CoA[acyl-carrier-protein] transferase, EC 2.3.1.180
   2-methylbutanoyl-CoA(4-) + acyl carrier protein <-> 2-methylbutanoyl-ACP,2-methylbutyryl-ACP + CoA  (cytosol)
   Genes: Eggerthella_lenta_1160AFAABroad.CDS.1159_CDS or Eggerthella_lenta_1160AFAABroad.CDS.1159

3. 12-methyl-tetra-decanoyl-ACP[acyl-carrier-protein] transferase, EC 2.3.1.180
   12-methyl-tetra-decanoyl-ACP + CoA <-> acyl carrier protein + fa4coa,Anteiso-C15:0 CoA Anteisopentadecanoyl-CoA  (cytosol)
   Genes: Eggerthella_lenta_1160AFAABroad.CDS.1159 or Eggerthella_lenta_1160AFAABroad.CDS.1159_CDS

4. 2-methylpropionyl-CoA[acyl-carrier-protein] transferase, EC 2.3.1.180
   acyl carrier protein + isobutyryl-CoA(4-) <-> 2-methylpropionyl-ACP,isobutyryl-ACP + CoA  (cytosol)
   Genes: Eggerthella_lenta_1160AFAABroad.CDS.1159 or Eggerthella_lenta_1160AFAABroad.CDS.1159_CDS

5. 14-methyl-pentadecanoyl-ACP[acyl-carrier-protein] transferase, EC 2.3.1.180
   14-methyl-pentadecanoyl-ACP + CoA <-> acyl carrier protein + fa6coa,Iso-C16:0 CoA Isohexadecanoyl-CoA  (cytosol)
   Genes: Eggerthella_lenta_1160AFAABroad.CDS.1159 or Eggerthella_lenta_1160AFAABroad.CDS.1159_CDS

6. 15-methyl-hexa-decanoyl-ACP[acyl-carrier-protein] transferase, EC 2.3.1.180
   15-methyl-hexa-decanoyl-ACP + CoA <-> acyl carrier protein + fa11coa, Iso-C17:0 CoA Isoheptadecanoyl-CoA  (cytosol)
   Genes: Eggerthella_lenta_1160AFAABroad.CDS.1159 or Eggerthella_lenta_1160AFAABroad.CDS.1159_CDS

7. 13-methyl-tetra-decanoyl-ACP[acyl-carrier-protein] transferase, EC 2.3.1.180
   13-methyl-tetra-decanoyl-ACP + CoA <-> acyl carrier protein + fa3coa,Iso-C15:0 CoA Isopentadecanoyl-CoA  (cytosol)
   Genes: Eggerthella_lenta_1160AFAABroad.CDS.1159 or Eggerthella_lenta_1160AFAABroad.CDS.1159_CDS

8. 12-methyl-tridecanoyl-ACP[acyl-carrier-protein] transferase, EC 2.3.1.180
   12-methyl-tridecanoyl-ACP + CoA <-> acyl carrier protein + fa1coa,Iso-C14:0 CoA Isotetradecanoyl-CoA  (cytosol)
   Genes: Eggerthella_lenta_1160AFAABroad.CDS.1159_CDS or Eggerthella_lenta_1160AFAABroad.CDS.1159

9. 3-methylbutanoyl-CoA[acyl-carrier-protein] transferase, EC 2.3.1.180
   acyl carrier protein + Isovaleryl-CoA <-> 3-methylbutanoyl-ACP,isovaleryl-ACP + CoA  (cytosol)
   Genes: Eggerthella_lenta_1160AFAABroad.CDS.1159_CDS or Eggerthella_lenta_1160AFAABroad.CDS.1159

10. hexadecanoyl-ACP[acyl-carrier-protein] transferase, EC 2.3.1.180
   CoA + Palmitoyl-ACP (n-C16:0ACP) <-> acyl carrier protein + Palmitoyl-CoA (n-C16:0CoA)  (cytosol)
   Genes: Eggerthella_lenta_1160AFAABroad.CDS.1159 or Eggerthella_lenta_1160AFAABroad.CDS.1159_CDS

11. stearyl-ACP[acyl-carrier-protein] transferase, EC 2.3.1.180
   CoA + Octadecanoyl-ACP (n-C18:0ACP) <-> acyl carrier protein + Stearoyl-CoA (n-C18:0CoA)  (cytosol)
   Genes: Eggerthella_lenta_1160AFAABroad.CDS.1159 or Eggerthella_lenta_1160AFAABroad.CDS.1159_CDS

12. tetradecanoyl-ACP[acyl-carrier-protein] transferase, EC 2.3.1.180
   CoA + Myristoyl-ACP (n-C14:0ACP) <-> acyl carrier protein + Tetradecanoyl-CoA (n-C14:0CoA)  (cytosol)
   Genes: Eggerthella_lenta_1160AFAABroad.CDS.1159 or Eggerthella_lenta_1160AFAABroad.CDS.1159_CDS

13. myristoyl-1-acylglycerol-3-phosphate O-acyltransferase, EC 2.3.1.51
   1-tetradecanoyl-sn-glycerol 3-phosphate + Tetradecanoyl-CoA (n-C14:0CoA) -> CoA + 1,2-ditetradecanoyl-sn-glycerol 3-phosphate  (cytosol)
   Genes: Eggerthella_lenta_1160AFAABroad.CDS.1869_CDS or Eggerthella_lenta_1160AFAABroad.CDS.1869

14. CDP-diacylglycerol synthetase (n-C14:0), EC 2.7.7.41
   CTP + H+ + 1,2-ditetradecanoyl-sn-glycerol 3-phosphate -> CDP-1,2-ditetradecanoylglycerol + Diphosphate  (cytosol)
   Genes: Eggerthella_lenta_1160AFAABroad.CDS.2288_CDS or Eggerthella_lenta_1160AFAABroad.CDS.2288

15. Phosphatidylglycerol synthase (n-C14:0), EC 2.7.8.5
   CDP-1,2-ditetradecanoylglycerol + Glycerol 3-phosphate -> CMP + H+ + Phosphatidylglycerophosphate (ditetradecanoyl, n-C14:0)  (cytosol)
   Genes: Eggerthella_lenta_1160AFAABroad.CDS.1653_CDS or Eggerthella_lenta_1160AFAABroad.CDS.1653 or Eggerthella_lenta_1160AFAABroad.CDS.1607_CDS or Eggerthella_lenta_1160AFAABroad.CDS.1608 or Eggerthella_lenta_1160AFAABroad.CDS.1607 or Eggerthella_lenta_1160AFAABroad.CDS.1608_CDS

16. stearoyl-1-acylglycerol-3-phosphate O-acyltransferase, EC 2.3.1.51
   1-octadecanoyl-sn-glycerol 3-phosphate + Stearoyl-CoA (n-C18:0CoA) -> CoA + 1,2-dioctadecanoyl-sn-glycerol 3-phosphate  (cytosol)
   Genes: Eggerthella_lenta_1160AFAABroad.CDS.1869 or Eggerthella_lenta_1160AFAABroad.CDS.1869_CDS

17. CDP-diacylglycerol synthetase (n-C18:0), EC 2.7.7.41
   CTP + H+ + 1,2-dioctadecanoyl-sn-glycerol 3-phosphate -> CDP-1,2-dioctadecanoylglycerol + Diphosphate  (cytosol)
   Genes: Eggerthella_lenta_1160AFAABroad.CDS.2288_CDS or Eggerthella_lenta_1160AFAABroad.CDS.2288

18. Phosphatidylglycerol synthase (n-C18:0), EC 2.7.8.5
   CDP-1,2-dioctadecanoylglycerol + Glycerol 3-phosphate -> CMP + H+ + Phosphatidylglycerophosphate (dioctadecanoyl, n-C18:0)  (cytosol)
   Genes: Eggerthella_lenta_1160AFAABroad.CDS.1653 or Eggerthella_lenta_1160AFAABroad.CDS.1607_CDS or Eggerthella_lenta_1160AFAABroad.CDS.1653_CDS or Eggerthella_lenta_1160AFAABroad.CDS.1607 or Eggerthella_lenta_1160AFAABroad.CDS.1608_CDS or Eggerthella_lenta_1160AFAABroad.CDS.1608

19. phosphatidylglycerol phosphate phosphatase (n-C18:0), EC 3.1.3.27
   H2O + Phosphatidylglycerophosphate (dioctadecanoyl, n-C18:0) -> Phosphatidylglycerol (dioctadecanoyl, n-C18:0) + phosphate  (cytosol)

20. stearoyl-cardiolipin synthase, EC 2.7.8.-
   2 Phosphatidylglycerol (dioctadecanoyl, n-C18:0) <-> cardiolipin (tetraoctadecanoyl, n-C18:0) + Glycerol  (cytosol)

21. anteisoheptadecanoyl-cardiolipin synthase, EC 2.7.8.-
   2 Phosphatidylglycerol (14-methyl-hexadecanoyl, anteiso-C17) <-> cardiolipin (14-methyl-hexadecanoyl, anteiso-C17) + Glycerol  (cytosol)

22. isoheptadecanoyl-cardiolipin synthase, EC 2.7.8.-
   2 Phosphatidylglycerol (15-methyl-hexadecanoyl, iso-C17) <-> cardiolipin (15-methyl-hexadecanoyl, iso-C17) + Glycerol  (cytosol)

23. Glycerol Kinase, EC 2.7.1.30
   ATP + Glycerol -> ADP + Glycerol 3-phosphate + H+  (cytosol)
   Genes: Eggerthella_lenta_1160AFAABroad.CDS.2919_CDS or Eggerthella_lenta_1160AFAABroad.CDS.2919

24. glycerol-3-phosphate acyltransferase (C12:0), EC 2.3.1.15
   Dodecanoyl-ACP (n-C12:0ACP) + Glycerol 3-phosphate -> 1-acyl-sn-glycerol 3-phosphate(2-) + acyl carrier protein  (cytosol)
   Genes: (Eggerthella_lenta_1160AFAABroad.CDS.1865 or Eggerthella_lenta_1160AFAABroad.CDS.1865_CDS) and (Eggerthella_lenta_1160AFAABroad.CDS.1833_CDS or Eggerthella_lenta_1160AFAABroad.CDS.1833)

25. 1-tetradecanoyl-sn-glycerol 3-phosphate O-acyltransferase (n-C12:0), EC 2.3.1.51
   1-acyl-sn-glycerol 3-phosphate(2-) + Dodecanoyl-ACP (n-C12:0ACP) -> acyl carrier protein + 1,2-didodecanoyl-sn-glycerol 3-phosphate  (cytosol)
   Genes: Eggerthella_lenta_1160AFAABroad.CDS.1869 or Eggerthella_lenta_1160AFAABroad.CDS.1869_CDS

26. CDP-diacylglycerol synthetase (n-C12:0), EC 2.7.7.41
   CTP + H+ + 1,2-didodecanoyl-sn-glycerol 3-phosphate -> CDP-1,2-didodecanoylglycerol + Diphosphate  (cytosol)
   Genes: Eggerthella_lenta_1160AFAABroad.CDS.2288 or Eggerthella_lenta_1160AFAABroad.CDS.2288_CDS

27. Phosphatidylglycerol synthase (n-C12:0), EC 2.7.8.5
   CDP-1,2-didodecanoylglycerol + Glycerol 3-phosphate -> CMP + H+ + Phosphatidylglycerophosphate (didodecanoyl, n-C12:0)  (cytosol)
   Genes: Eggerthella_lenta_1160AFAABroad.CDS.1607 or Eggerthella_lenta_1160AFAABroad.CDS.1608_CDS or Eggerthella_lenta_1160AFAABroad.CDS.1608 or Eggerthella_lenta_1160AFAABroad.CDS.1653 or Eggerthella_lenta_1160AFAABroad.CDS.1607_CDS or Eggerthella_lenta_1160AFAABroad.CDS.1653_CDS

28. Lysophospholipase L1 (2-acylglycerophosphotidate, n-C12:0), EC 3.1.1.5
   1-acyl-sn-glycerol 3-phosphate(2-) + H2O -> laurate + Glycerol 3-phosphate + H+  (cytosol)
   Genes: Eggerthella_lenta_1160AFAABroad.CDS.2920 or Eggerthella_lenta_1160AFAABroad.CDS.2920_CDS or Eggerthella_lenta_1160AFAABroad.CDS.2138 or Eggerthella_lenta_1160AFAABroad.CDS.2138_CDS

29. glycerol-3-phosphate acyltransferase (C14:0), EC 2.3.1.15
   Glycerol 3-phosphate + Myristoyl-ACP (n-C14:0ACP) -> 1-tetradecanoyl-sn-glycerol 3-phosphate + acyl carrier protein  (cytosol)
   Genes: (Eggerthella_lenta_1160AFAABroad.CDS.1865 or Eggerthella_lenta_1160AFAABroad.CDS.1865_CDS) and (Eggerthella_lenta_1160AFAABroad.CDS.1833 or Eggerthella_lenta_1160AFAABroad.CDS.1833_CDS)

30. 1-tetradecanoyl-sn-glycerol 3-phosphate O-acyltransferase (n-C14:0), EC 2.3.1.51
   1-tetradecanoyl-sn-glycerol 3-phosphate + Myristoyl-ACP (n-C14:0ACP) -> acyl carrier protein + 1,2-ditetradecanoyl-sn-glycerol 3-phosphate  (cytosol)
   Genes: Eggerthella_lenta_1160AFAABroad.CDS.1869 or Eggerthella_lenta_1160AFAABroad.CDS.1869_CDS

31. Lysophospholipase L1 (2-acylglycerophosphotidate, n-C14:0), EC 3.1.1.5
   1-tetradecanoyl-sn-glycerol 3-phosphate + H2O -> Glycerol 3-phosphate + H+ + tetradecanoate (n-C14:0)  (cytosol)
   Genes: Eggerthella_lenta_1160AFAABroad.CDS.2138_CDS or Eggerthella_lenta_1160AFAABroad.CDS.2920 or Eggerthella_lenta_1160AFAABroad.CDS.2920_CDS or Eggerthella_lenta_1160AFAABroad.CDS.2138

32. glycerol-3-phosphate acyltransferase (C14:1), EC 2.3.1.15
   Glycerol 3-phosphate + cis-tetradec-7-enoyl-[acyl-carrier protein] (n-C14:1) -> 1-tetradec-7-enoyl-sn-glycerol 3-phosphate + acyl carrier protein  (cytosol)
   Genes: (Eggerthella_lenta_1160AFAABroad.CDS.1865_CDS or Eggerthella_lenta_1160AFAABroad.CDS.1865) and (Eggerthella_lenta_1160AFAABroad.CDS.1833 or Eggerthella_lenta_1160AFAABroad.CDS.1833_CDS)

33. 1-tetradec-7-enoyl-sn-glycerol 3-phosphate O-acyltransferase (n-C14:1), EC 2.3.1.51
   1-tetradec-7-enoyl-sn-glycerol 3-phosphate + cis-tetradec-7-enoyl-[acyl-carrier protein] (n-C14:1) -> acyl carrier protein + 1,2-ditetradec-7-enoyl-sn-glycerol 3-phosphate  (cytosol)
   Genes: Eggerthella_lenta_1160AFAABroad.CDS.1869 or Eggerthella_lenta_1160AFAABroad.CDS.1869_CDS

34. CDP-diacylglycerol synthetase (n-C14:1), EC 2.7.7.41
   CTP + H+ + 1,2-ditetradec-7-enoyl-sn-glycerol 3-phosphate -> CDP-1,2-ditetradec-7-enoylglycerol + Diphosphate  (cytosol)
   Genes: Eggerthella_lenta_1160AFAABroad.CDS.2288_CDS or Eggerthella_lenta_1160AFAABroad.CDS.2288

35. Phosphatidylglycerol synthase (n-C14:1), EC 2.7.8.5
   CDP-1,2-ditetradec-7-enoylglycerol + Glycerol 3-phosphate -> CMP + H+ + Phosphatidylglycerophosphate (ditetradec-7-enoyl, n-C14:1)  (cytosol)
   Genes: Eggerthella_lenta_1160AFAABroad.CDS.1653_CDS or Eggerthella_lenta_1160AFAABroad.CDS.1653 or Eggerthella_lenta_1160AFAABroad.CDS.1607_CDS or Eggerthella_lenta_1160AFAABroad.CDS.1608 or Eggerthella_lenta_1160AFAABroad.CDS.1607 or Eggerthella_lenta_1160AFAABroad.CDS.1608_CDS

36. Lysophospholipase L1 (2-acylglycerophosphotidate, n-C14:1), EC 3.1.1.5
   1-tetradec-7-enoyl-sn-glycerol 3-phosphate + H2O -> Glycerol 3-phosphate + H+ + tetradecenoate (n-C14:1)  (cytosol)
   Genes: Eggerthella_lenta_1160AFAABroad.CDS.2138_CDS or Eggerthella_lenta_1160AFAABroad.CDS.2920 or Eggerthella_lenta_1160AFAABroad.CDS.2138 or Eggerthella_lenta_1160AFAABroad.CDS.2920_CDS

37. glycerol-3-phosphate acyltransferase (C16:0), EC 2.3.1.15
   Glycerol 3-phosphate + Palmitoyl-ACP (n-C16:0ACP) -> 1-hexadecanoyl-sn-glycerol 3-phosphate + acyl carrier protein  (cytosol)
   Genes: (Eggerthella_lenta_1160AFAABroad.CDS.1833 or Eggerthella_lenta_1160AFAABroad.CDS.1833_CDS) and (Eggerthella_lenta_1160AFAABroad.CDS.1865 or Eggerthella_lenta_1160AFAABroad.CDS.1865_CDS)

38. palmitoyl-1-acylglycerol-3-phosphate O-acyltransferase, EC 2.3.1.51
   1-hexadecanoyl-sn-glycerol 3-phosphate + Palmitoyl-CoA (n-C16:0CoA) -> CoA + 1,2-dihexadecanoyl-sn-glycerol 3-phosphate  (cytosol)
   Genes: Eggerthella_lenta_1160AFAABroad.CDS.1869 or Eggerthella_lenta_1160AFAABroad.CDS.1869_CDS

39. CDP-diacylglycerol synthetase (n-C16:0), EC 2.7.7.41
   CTP + H+ + 1,2-dihexadecanoyl-sn-glycerol 3-phosphate -> CDP-1,2-dihexadecanoylglycerol + Diphosphate  (cytosol)
   Genes: Eggerthella_lenta_1160AFAABroad.CDS.2288_CDS or Eggerthella_lenta_1160AFAABroad.CDS.2288

40. Phosphatidylglycerol synthase (n-C16:0), EC 2.7.8.5
   CDP-1,2-dihexadecanoylglycerol + Glycerol 3-phosphate -> CMP + H+ + Phosphatidylglycerophosphate (dihexadecanoyl, n-C16:0)  (cytosol)
   Genes: Eggerthella_lenta_1160AFAABroad.CDS.1653_CDS or Eggerthella_lenta_1160AFAABroad.CDS.1607_CDS or Eggerthella_lenta_1160AFAABroad.CDS.1653 or Eggerthella_lenta_1160AFAABroad.CDS.1608 or Eggerthella_lenta_1160AFAABroad.CDS.1608_CDS or Eggerthella_lenta_1160AFAABroad.CDS.1607

41. 1-hexadecanoyl-sn-glycerol 3-phosphate O-acyltransferase (n-C16:0), EC 2.3.1.51
   1-hexadecanoyl-sn-glycerol 3-phosphate + Palmitoyl-ACP (n-C16:0ACP) -> acyl carrier protein + 1,2-dihexadecanoyl-sn-glycerol 3-phosphate  (cytosol)
   Genes: Eggerthella_lenta_1160AFAABroad.CDS.1869_CDS or Eggerthella_lenta_1160AFAABroad.CDS.1869

42. Lysophospholipase L1 (2-acylglycerophosphotidate, n-C16:0), EC 3.1.1.5
   1-hexadecanoyl-sn-glycerol 3-phosphate + H2O -> Glycerol 3-phosphate + H+ + Hexadecanoate (n-C16:0)  (cytosol)
   Genes: Eggerthella_lenta_1160AFAABroad.CDS.2920_CDS or Eggerthella_lenta_1160AFAABroad.CDS.2138 or Eggerthella_lenta_1160AFAABroad.CDS.2920 or Eggerthella_lenta_1160AFAABroad.CDS.2138_CDS

43. glycerol-3-phosphate acyltransferase (C16:1), EC 2.3.1.15
   Glycerol 3-phosphate + cis-hexadec-9-enoyl-[acyl-carrier protein] (n-C16:1) -> 1-hexadec-9-enoyl-sn-glycerol 3-phosphate + acyl carrier protein  (cytosol)
   Genes: (Eggerthella_lenta_1160AFAABroad.CDS.1865 or Eggerthella_lenta_1160AFAABroad.CDS.1865_CDS) and (Eggerthella_lenta_1160AFAABroad.CDS.1833 or Eggerthella_lenta_1160AFAABroad.CDS.1833_CDS)

44. 1-hexadec-7-enoyl-sn-glycerol 3-phosphate O-acyltransferase (n-C16:1), EC 2.3.1.51
   1-hexadec-9-enoyl-sn-glycerol 3-phosphate + cis-hexadec-9-enoyl-[acyl-carrier protein] (n-C16:1) -> acyl carrier protein + 1,2-dihexadec-9-enoyl-sn-glycerol 3-phosphate  (cytosol)
   Genes: Eggerthella_lenta_1160AFAABroad.CDS.1869 or Eggerthella_lenta_1160AFAABroad.CDS.1869_CDS

45. CDP-diacylglycerol synthetase (n-C16:1), EC 2.7.7.41
   CTP + H+ + 1,2-dihexadec-9-enoyl-sn-glycerol 3-phosphate -> CDP-1,2-dihexadec-9-enoylglycerol + Diphosphate  (cytosol)
   Genes: Eggerthella_lenta_1160AFAABroad.CDS.2288 or Eggerthella_lenta_1160AFAABroad.CDS.2288_CDS

46. Phosphatidylglycerol synthase (n-C16:1), EC 2.7.8.5
   CDP-1,2-dihexadec-9-enoylglycerol + Glycerol 3-phosphate -> CMP + H+ + Phosphatidylglycerophosphate (dihexadec-9-enoyl, n-C16:1)  (cytosol)
   Genes: Eggerthella_lenta_1160AFAABroad.CDS.1653_CDS or Eggerthella_lenta_1160AFAABroad.CDS.1653 or Eggerthella_lenta_1160AFAABroad.CDS.1607_CDS or Eggerthella_lenta_1160AFAABroad.CDS.1608 or Eggerthella_lenta_1160AFAABroad.CDS.1607 or Eggerthella_lenta_1160AFAABroad.CDS.1608_CDS

47. Lysophospholipase L1 (2-acylglycerophosphotidate, n-C16:1), EC 3.1.1.5
   1-hexadec-9-enoyl-sn-glycerol 3-phosphate + H2O -> Glycerol 3-phosphate + H+ + Hexadecenoate (n-C16:1)  (cytosol)
   Genes: Eggerthella_lenta_1160AFAABroad.CDS.2920 or Eggerthella_lenta_1160AFAABroad.CDS.2138 or Eggerthella_lenta_1160AFAABroad.CDS.2920_CDS or Eggerthella_lenta_1160AFAABroad.CDS.2138_CDS

48. glycerol-3-phosphate acyltransferase (C18:0), EC 2.3.1.15
   Glycerol 3-phosphate + Octadecanoyl-ACP (n-C18:0ACP) -> 1-octadecanoyl-sn-glycerol 3-phosphate + acyl carrier protein  (cytosol)
   Genes: (Eggerthella_lenta_1160AFAABroad.CDS.1833_CDS or Eggerthella_lenta_1160AFAABroad.CDS.1833) and (Eggerthella_lenta_1160AFAABroad.CDS.1865 or Eggerthella_lenta_1160AFAABroad.CDS.1865_CDS)

49. 1-octadecanoyl-sn-glycerol 3-phosphate O-acyltransferase (n-C18:0), EC 2.3.1.51
   1-octadecanoyl-sn-glycerol 3-phosphate + Octadecanoyl-ACP (n-C18:0ACP) -> acyl carrier protein + 1,2-dioctadecanoyl-sn-glycerol 3-phosphate  (cytosol)
   Genes: Eggerthella_lenta_1160AFAABroad.CDS.1869_CDS or Eggerthella_lenta_1160AFAABroad.CDS.1869

50. Lysophospholipase L1 (2-acylglycerophosphotidate, n-C18:0), EC 3.1.1.5
   1-octadecanoyl-sn-glycerol 3-phosphate + H2O -> Glycerol 3-phosphate + H+ + octadecanoate (n-C18:0)  (cytosol)
   Genes: Eggerthella_lenta_1160AFAABroad.CDS.2920_CDS or Eggerthella_lenta_1160AFAABroad.CDS.2138 or Eggerthella_lenta_1160AFAABroad.CDS.2920 or Eggerthella_lenta_1160AFAABroad.CDS.2138_CDS

51. glycerol-3-phosphate acyltransferase (C18:1), EC 2.3.1.15
   Glycerol 3-phosphate + cis-octadec-11-enoyl-[acyl-carrier protein] (n-C18:1) -> 1-octadec-11-enoyl-sn-glycerol 3-phosphate + acyl carrier protein  (cytosol)
   Genes: (Eggerthella_lenta_1160AFAABroad.CDS.1833 or Eggerthella_lenta_1160AFAABroad.CDS.1833_CDS) and (Eggerthella_lenta_1160AFAABroad.CDS.1865 or Eggerthella_lenta_1160AFAABroad.CDS.1865_CDS)

52. 1-octadec-7-enoyl-sn-glycerol 3-phosphate O-acyltransferase (n-C18:1), EC 2.3.1.51
   1-octadec-11-enoyl-sn-glycerol 3-phosphate + cis-octadec-11-enoyl-[acyl-carrier protein] (n-C18:1) -> acyl carrier protein + 1,2-dioctadec-11-enoyl-sn-glycerol 3-phosphate  (cytosol)
   Genes: Eggerthella_lenta_1160AFAABroad.CDS.1869 or Eggerthella_lenta_1160AFAABroad.CDS.1869_CDS

53. CDP-diacylglycerol synthetase (n-C18:1), EC 2.7.7.41
   CTP + H+ + 1,2-dioctadec-11-enoyl-sn-glycerol 3-phosphate -> CDP-1,2-dioctadec-11-enoylglycerol + Diphosphate  (cytosol)
   Genes: Eggerthella_lenta_1160AFAABroad.CDS.2288_CDS or Eggerthella_lenta_1160AFAABroad.CDS.2288

54. Phosphatidylglycerol synthase (n-C18:1), EC 2.7.8.5
   CDP-1,2-dioctadec-11-enoylglycerol + Glycerol 3-phosphate -> CMP + H+ + Phosphatidylglycerophosphate (dioctadec-11-enoyl, n-C18:1)  (cytosol)
   Genes: Eggerthella_lenta_1160AFAABroad.CDS.1653 or Eggerthella_lenta_1160AFAABroad.CDS.1607_CDS or Eggerthella_lenta_1160AFAABroad.CDS.1653_CDS or Eggerthella_lenta_1160AFAABroad.CDS.1607 or Eggerthella_lenta_1160AFAABroad.CDS.1608_CDS or Eggerthella_lenta_1160AFAABroad.CDS.1608

55. Lysophospholipase L1 (2-acylglycerophosphotidate, n-C18:1), EC 3.1.1.5
   1-octadec-11-enoyl-sn-glycerol 3-phosphate + H2O -> Glycerol 3-phosphate + H+ + octadecenoate (n-C18:1)  (cytosol)
   Genes: Eggerthella_lenta_1160AFAABroad.CDS.2138_CDS or Eggerthella_lenta_1160AFAABroad.CDS.2138 or Eggerthella_lenta_1160AFAABroad.CDS.2920_CDS or Eggerthella_lenta_1160AFAABroad.CDS.2920

56. anteisopentadecanoyl-glycerol-3-phosphate O-acyltransferase, EC 2.3.1.15
   fa4coa,Anteiso-C15:0 CoA Anteisopentadecanoyl-CoA + Glycerol 3-phosphate + H+ -> 1-anteisopentadecanoyl-sn-glycerol 3-phosphate (12-methyl-tetradecanoyl, anteiso-C15) + CoA  (cytosol)
   Genes: (Eggerthella_lenta_1160AFAABroad.CDS.1865_CDS or Eggerthella_lenta_1160AFAABroad.CDS.1865) and (Eggerthella_lenta_1160AFAABroad.CDS.1833_CDS or Eggerthella_lenta_1160AFAABroad.CDS.1833)

57. anteisopentadecanoyl-1-acylglycerol-3-phosphate O-acyltransferase, EC 2.3.1.51
   1-anteisopentadecanoyl-sn-glycerol 3-phosphate (12-methyl-tetradecanoyl, anteiso-C15) + fa4coa,Anteiso-C15:0 CoA Anteisopentadecanoyl-CoA -> CoA + H+ + 1,2-dianteisopentadecanoyl-sn-glycerol 3-phosphate (12-methyl-tetradecanoyl, anteiso-C15)  (cytosol)
   Genes: Eggerthella_lenta_1160AFAABroad.CDS.1869_CDS or Eggerthella_lenta_1160AFAABroad.CDS.1869

58. anteisopentadecanoyl-phosphatidate cytidylyltransferase, EC 2.7.7.41
   CTP + H+ + 1,2-dianteisopentadecanoyl-sn-glycerol 3-phosphate (12-methyl-tetradecanoyl, anteiso-C15) -> CDP-1,2-dianteisopentadecanoylglycerol (12-methyl-tetradecanoyl, anteiso-C15) + Diphosphate  (cytosol)
   Genes: Eggerthella_lenta_1160AFAABroad.CDS.2288 or Eggerthella_lenta_1160AFAABroad.CDS.2288_CDS

59. anteisopentadecanoyl-CDPdiacylglycerolsn-glycerol-3-phosphate 3-phosphatidyltransferase, EC 2.7.8.5
   CDP-1,2-dianteisopentadecanoylglycerol (12-methyl-tetradecanoyl, anteiso-C15) + Glycerol 3-phosphate -> CMP + H+ + Phosphatidylglycerophosphate (12-methyl-tetradecanoyl, anteiso-C15)  (cytosol)
   Genes: Eggerthella_lenta_1160AFAABroad.CDS.1653_CDS or Eggerthella_lenta_1160AFAABroad.CDS.1607_CDS or Eggerthella_lenta_1160AFAABroad.CDS.1653 or Eggerthella_lenta_1160AFAABroad.CDS.1608 or Eggerthella_lenta_1160AFAABroad.CDS.1608_CDS or Eggerthella_lenta_1160AFAABroad.CDS.1607

60. anteisoheptadecanoyl-glycerol-3-phosphate O-acyltransferase, EC 2.3.1.15
   fa12coa,Anteiso-C17:0 CoA Anteisoheptadecanoyl-CoA + Glycerol 3-phosphate -> 1-anteisoheptadecanoyl-sn-glycerol 3-phosphate (14-methyl-hexadecanoyl, anteiso-C17) + CoA  (cytosol)
   Genes: (Eggerthella_lenta_1160AFAABroad.CDS.1833_CDS or Eggerthella_lenta_1160AFAABroad.CDS.1833) and (Eggerthella_lenta_1160AFAABroad.CDS.1865 or Eggerthella_lenta_1160AFAABroad.CDS.1865_CDS)

61. anteisoheptadecanoyl-1-acylglycerol-3-phosphate O-acyltransferase, EC 2.3.1.51
   1-anteisoheptadecanoyl-sn-glycerol 3-phosphate (14-methyl-hexadecanoyl, anteiso-C17) + fa12coa,Anteiso-C17:0 CoA Anteisoheptadecanoyl-CoA -> CoA + 1,2-dianteisoheptadecanoyl-sn-glycerol 3-phosphate (14-methyl-hexadecanoyl, anteiso-C17)  (cytosol)
   Genes: Eggerthella_lenta_1160AFAABroad.CDS.1869_CDS or Eggerthella_lenta_1160AFAABroad.CDS.1869

62. anteisoheptadecanoyl-phosphatidate cytidylyltransferase, EC 2.7.7.41
   CTP + H+ + 1,2-dianteisoheptadecanoyl-sn-glycerol 3-phosphate (14-methyl-hexadecanoyl, anteiso-C17) -> CDP-1,2-dianteisoheptadecanoylglycerol (14-methyl-hexadecanoyl, anteiso-C17) + Diphosphate  (cytosol)
   Genes: Eggerthella_lenta_1160AFAABroad.CDS.2288_CDS or Eggerthella_lenta_1160AFAABroad.CDS.2288

63. anteisoheptadecanoyl-CDPdiacylglycerolsn-glycerol-3-phosphate 3-phosphatidyltransferase, EC 2.7.8.5
   CDP-1,2-dianteisoheptadecanoylglycerol (14-methyl-hexadecanoyl, anteiso-C17) + Glycerol 3-phosphate -> CMP + H+ + Phosphatidylglycerophosphate (14-methyl-hexadecanoyl, anteiso-C17)  (cytosol)
   Genes: Eggerthella_lenta_1160AFAABroad.CDS.1608_CDS or Eggerthella_lenta_1160AFAABroad.CDS.1607 or Eggerthella_lenta_1160AFAABroad.CDS.1608 or Eggerthella_lenta_1160AFAABroad.CDS.1607_CDS or Eggerthella_lenta_1160AFAABroad.CDS.1653 or Eggerthella_lenta_1160AFAABroad.CDS.1653_CDS

64. anteisoheptadecanoyl-Phosphatidylglycerophosphate phosphohydrolase, EC 3.1.3.27
   H2O + Phosphatidylglycerophosphate (14-methyl-hexadecanoyl, anteiso-C17) -> Phosphatidylglycerol (14-methyl-hexadecanoyl, anteiso-C17) + phosphate  (cytosol)

65. anteisoheptadecanoyl-CDPdiacylglycerol-serine O-phosphatidyltransferase, EC 2.7.8.8
   CDP-1,2-dianteisoheptadecanoylglycerol (14-methyl-hexadecanoyl, anteiso-C17) + L-serine -> CMP + H+ + Phosphatidylserine (14-methyl-hexadecanoyl, anteiso-C17)  (cytosol)

66. anteisoheptadecanoyl-phosphatidylserine decarboxylase, EC 4.1.1.65
   H+ + Phosphatidylserine (14-methyl-hexadecanoyl, anteiso-C17) -> CO2 + Phosphatidylethanolamine (14-methyl-hexadecanoyl, anteiso-C17)  (cytosol)

67. isotetradecanoyl-glycerol-3-phosphate O-acyltransferase, EC 2.3.1.15
   Glycerol 3-phosphate + H+ + fa1coa,Iso-C14:0 CoA Isotetradecanoyl-CoA -> 1-isotetradecanoyl-sn-glycerol 3-phosphate (12-methyl-tridecanoyl, iso-C14) + CoA  (cytosol)
   Genes: (Eggerthella_lenta_1160AFAABroad.CDS.1865_CDS or Eggerthella_lenta_1160AFAABroad.CDS.1865) and (Eggerthella_lenta_1160AFAABroad.CDS.1833 or Eggerthella_lenta_1160AFAABroad.CDS.1833_CDS)

68. isotetradecanoyl-1-acylglycerol-3-phosphate O-acyltransferase, EC 2.3.1.51
   1-isotetradecanoyl-sn-glycerol 3-phosphate (12-methyl-tridecanoyl, iso-C14) + fa1coa,Iso-C14:0 CoA Isotetradecanoyl-CoA -> CoA + H+ + 1,2-diisotetradecanoyl-sn-glycerol 3-phosphate (12-methyl-tridecanoyl, iso-C14)  (cytosol)
   Genes: Eggerthella_lenta_1160AFAABroad.CDS.1869_CDS or Eggerthella_lenta_1160AFAABroad.CDS.1869

69. isotetradecanoyl-phosphatidate cytidylyltransferase, EC 2.7.7.41
   CTP + H+ + 1,2-diisotetradecanoyl-sn-glycerol 3-phosphate (12-methyl-tridecanoyl, iso-C14) -> CDP-1,2-diisotetradecanoylglycerol (12-methyl-tridecanoyl, iso-C14) + Diphosphate  (cytosol)
   Genes: Eggerthella_lenta_1160AFAABroad.CDS.2288 or Eggerthella_lenta_1160AFAABroad.CDS.2288_CDS

70. isotetradecanoyl-CDPdiacylglycerolsn-glycerol-3-phosphate 3-phosphatidyltransferase, EC 2.7.8.5
   CDP-1,2-diisotetradecanoylglycerol (12-methyl-tridecanoyl, iso-C14) + Glycerol 3-phosphate -> CMP + H+ + Phosphatidylglycerophosphate (12-methyltridecanoyl, iso-C14)  (cytosol)
   Genes: Eggerthella_lenta_1160AFAABroad.CDS.1608_CDS or Eggerthella_lenta_1160AFAABroad.CDS.1607 or Eggerthella_lenta_1160AFAABroad.CDS.1608 or Eggerthella_lenta_1160AFAABroad.CDS.1607_CDS or Eggerthella_lenta_1160AFAABroad.CDS.1653 or Eggerthella_lenta_1160AFAABroad.CDS.1653_CDS

71. isopentadecanoyl-glycerol-3-phosphate O-acyltransferase, EC 2.3.1.15
   Glycerol 3-phosphate + H+ + fa3coa,Iso-C15:0 CoA Isopentadecanoyl-CoA -> 1-isopentadecanoyl-sn-glycerol 3-phosphate (13-methyl-tetradecanoyl, iso-C15) + CoA  (cytosol)
   Genes: (Eggerthella_lenta_1160AFAABroad.CDS.1865 or Eggerthella_lenta_1160AFAABroad.CDS.1865_CDS) and (Eggerthella_lenta_1160AFAABroad.CDS.1833 or Eggerthella_lenta_1160AFAABroad.CDS.1833_CDS)

72. isopentadecanoyl-1-acylglycerol-3-phosphate O-acyltransferase, EC 2.3.1.51
   1-isopentadecanoyl-sn-glycerol 3-phosphate (13-methyl-tetradecanoyl, iso-C15) + fa3coa,Iso-C15:0 CoA Isopentadecanoyl-CoA -> CoA + H+ + 1,2-diisopentadecanoyl-sn-glycerol 3-phosphate (13-methyl-tetradecanoyl, iso-C15)  (cytosol)
   Genes: Eggerthella_lenta_1160AFAABroad.CDS.1869 or Eggerthella_lenta_1160AFAABroad.CDS.1869_CDS

73. isopentadecanoyl-phosphatidate cytidylyltransferase, EC 2.7.7.41
   CTP + H+ + 1,2-diisopentadecanoyl-sn-glycerol 3-phosphate (13-methyl-tetradecanoyl, iso-C15) -> CDP-1,2-diisopentadecanoylglycerol (13-methyl-tetradecanoyl, iso-C15) + Diphosphate  (cytosol)
   Genes: Eggerthella_lenta_1160AFAABroad.CDS.2288_CDS or Eggerthella_lenta_1160AFAABroad.CDS.2288

74. isopentadecanoyl-CDPdiacylglycerolsn-glycerol-3-phosphate 3-phosphatidyltransferase, EC 2.7.8.5
   CDP-1,2-diisopentadecanoylglycerol (13-methyl-tetradecanoyl, iso-C15) + Glycerol 3-phosphate -> CMP + H+ + Phosphatidylglycerophosphate (13-methyltetradecanoyl, iso-C15)  (cytosol)
   Genes: Eggerthella_lenta_1160AFAABroad.CDS.1608 or Eggerthella_lenta_1160AFAABroad.CDS.1608_CDS or Eggerthella_lenta_1160AFAABroad.CDS.1607 or Eggerthella_lenta_1160AFAABroad.CDS.1653_CDS or Eggerthella_lenta_1160AFAABroad.CDS.1607_CDS or Eggerthella_lenta_1160AFAABroad.CDS.1653